Lipoic acid metabolism - Brevibacillus choshinensis
KEGG pathway bchs00785
Organism: Brevibacillus choshinensis (Prokaryotes > Bacteria > Bacilli > Brevibacillus)
The steps and any description are KEGG's general ones. This genome's genes are matched to them by orthology.
Only part of this genome's gene assignments is listed here.
Class: Metabolism > Metabolism of cofactors and vitamins

Pyruvate oxidation, pyruvate => acetyl-CoA (module M00307, complete in this genome)
1) Pyruvate + Thiamin diphosphate => 2-(alpha-Hydroxyethyl)thiamine diphosphate. Pyruvate + Thiamin diphosphate <=> 2-(alpha-Hydroxyethyl)thiamine diphosphate + CO2 (R00014, EC 1.2.4.1). Catalysed by pyruvate dehydrogenase E1 component subunit alpha: pdhA (JNE38_17260); pyruvate dehydrogenase E1 component subunit beta: JNE38_17255.
2) 2-(alpha-Hydroxyethyl)thiamine diphosphate + Enzyme N6-(lipoyl)lysine <=> [Dihydrolipoyllysine-residue acetyltransferase] S-acetyldihydrolipoyllysine + Thiamin diphosphate (R03270, EC 1.2.4.1). Catalysed by pyruvate dehydrogenase E1 component subunit alpha: pdhA; pyruvate dehydrogenase E1 component subunit beta: JNE38_17255.
3) [Dihydrolipoyllysine-residue acetyltransferase] S-acetyldihydrolipoyllysine => Acetyl-CoA + Enzyme N6-(dihydrolipoyl)lysine. Acetyl-CoA + Enzyme N6-(dihydrolipoyl)lysine <=> CoA + [Dihydrolipoyllysine-residue acetyltransferase] S-acetyldihydrolipoyllysine (R02569, EC 2.3.1.12). Catalysed by pyruvate dehydrogenase E2 component (dihydrolipoyllysine-residue acetyltransferase): JNE38_14600, JNE38_17250.
Alternative to steps 1-3: Pyruvate => Acetyl-CoA. Pyruvate + CoA + NAD+ <=> Acetyl-CoA + CO2 + NADH + H+ (R00209, EC 1.2.1.104). Catalysed by pyruvate dehydrogenase E1 component subunit alpha: pdhA; pyruvate dehydrogenase E1 component subunit beta: JNE38_17255; dihydrolipoyl dehydrogenase: lpdA (JNE38_12255), lpdA (JNE38_14460), lpdA (JNE38_14605), lpdA (JNE38_17245); pyruvate dehydrogenase E2 component (dihydrolipoyllysine-residue acetyltransferase): JNE38_14600, JNE38_17250.
4) Enzyme N6-(dihydrolipoyl)lysine <=> Enzyme N6-(lipoyl)lysine. Enzyme N6-(dihydrolipoyl)lysine + NAD+ <=> Enzyme N6-(lipoyl)lysine + NADH + H+ (R07618, EC 1.8.1.4). Catalysed by dihydrolipoyl dehydrogenase: lpdA.

Glycine cleavage system (module M00621, complete in this genome)
1) Glycine + Lipoylprotein <=> [Protein]-S8-aminomethyldihydrolipoyllysine + CO2 (R03425, EC 1.4.4.2). Catalysed by glycine cleavage system P protein (glycine dehydrogenase) subunit 1: gcvPA (JNE38_11930); glycine cleavage system P protein (glycine dehydrogenase) subunit 2: gcvPB (JNE38_11935).
2) [Protein]-S8-aminomethyldihydrolipoyllysine + Tetrahydrofolate <=> Dihydrolipoylprotein + 5,10-Methylenetetrahydrofolate + Ammonia (R04125, EC 2.1.2.10). Catalysed by glycine cleavage system T protein (aminomethyltransferase): gcvT (JNE38_11925).
3) Dihydrolipoylprotein <=> Lipoylprotein. Dihydrolipoylprotein + NAD+ <=> Lipoylprotein + NADH + H+ (R03815, EC 1.8.1.4). Catalysed by dihydrolipoyl dehydrogenase: lpdA.
4) From the substrate of step 2: Glycine + Tetrahydrofolate => Ammonia + 5,10-Methylenetetrahydrofolate. Glycine + Tetrahydrofolate + NAD+ <=> 5,10-Methylenetetrahydrofolate + Ammonia + CO2 + NADH + H+ (R01221, EC 1.4.1.27). Catalysed by glycine cleavage system P protein (glycine dehydrogenase) subunit 1: gcvPA; glycine cleavage system P protein (glycine dehydrogenase) subunit 2: gcvPB; dihydrolipoyl dehydrogenase: lpdA; glycine cleavage system T protein (aminomethyltransferase): gcvT; glycine cleavage system H protein: gcvH (JNE38_26450).

Lipoic acid biosynthesis, animals and bacteria, octanoyl-ACP => dihydrolipoyl-H => dihydrolipoyl-E2 (module M00883, complete in this genome)
1) Octanoyl-[acp] => [Glycine cleavage system H]-N6-octanoyl-L-lysine. Octanoyl-[acp] + Glycine cleavage system H <=> [Glycine cleavage system H]-N6-octanoyl-L-lysine + Acyl-carrier protein (R12428, EC 2.3.1.181). Catalysed by lipoyl(octanoyl) transferase: JNE38_11945.
2) [Glycine cleavage system H]-N6-octanoyl-L-lysine => Dihydrolipoylprotein. [Glycine cleavage system H]-N6-octanoyl-L-lysine + [Fe-S] cluster scaffold protein carrying a [4Fe-4S]2+ cluster + 2 S-Adenosyl-L-methionine + 2 Reduced [2Fe-2S] ferredoxin + 8 H+ <=> Dihydrolipoylprotein + [Fe-S] cluster scaffold protein + 2 Hydrogen sulfide + 4 Fe2+ + 2 L-Methionine + 2 5'-Deoxyadenosine + 2 Oxidized [2Fe-2S] ferredoxin (R12424, EC 2.8.1.8). Catalysed by lipoyl synthase: lipA (JNE38_25830).
3) Dihydrolipoylprotein => Enzyme N6-(dihydrolipoyl)lysine. Dihydrolipoylprotein + Lipoyl-carrier protein E2 <=> Glycine cleavage system H + Enzyme N6-(dihydrolipoyl)lysine (R12432, EC 2.3.1.204). Catalysed by lipoyl-[GcvH]:protein N-lipoyltransferase: JNE38_17440.

Further reactions
[Lipoyl-carrier protein E2]-N6-octanoyl-L-lysine => Enzyme N6-(dihydrolipoyl)lysine. [Lipoyl-carrier protein E2]-N6-octanoyl-L-lysine + [Fe-S] cluster scaffold protein carrying a [4Fe-4S]2+ cluster + 2 S-Adenosyl-L-methionine + 2 Reduced [2Fe-2S] ferredoxin + 8 H+ <=> Enzyme N6-(dihydrolipoyl)lysine + [Fe-S] cluster scaffold protein + 2 Hydrogen sulfide + 4 Fe2+ + 2 L-Methionine + 2 5'-Deoxyadenosine + 2 Oxidized [2Fe-2S] ferredoxin (R12423, EC 2.8.1.8). Catalysed by lipoyl synthase: lipA.
Links Enzyme N6-(dihydrolipoyl)lysine + 2-Methylpropanoyl-CoA and [Dihydrolipoyllysine-residue (2-methylpropanoyl)transferase] S-(2-methylpropanoyl)dihydrolipoyllysine. 2-Methylpropanoyl-CoA + Enzyme N6-(dihydrolipoyl)lysine <=> CoA + [Dihydrolipoyllysine-residue (2-methylpropanoyl)transferase] S-(2-methylpropanoyl)dihydrolipoyllysine (R02662, EC 2.3.1.168). Catalysed by 2-oxoisovalerate dehydrogenase E2 component (dihydrolipoyl transacylase): JNE38_12270, JNE38_14455.
Links Enzyme N6-(dihydrolipoyl)lysine + (S)-2-Methylbutanoyl-CoA and [Dihydrolipoyllysine-residue (2-methylpropanoyl)transferase] S-(2-methylbutanoyl)dihydrolipoyllysine. (S)-2-Methylbutanoyl-CoA + Enzyme N6-(dihydrolipoyl)lysine <=> CoA + [Dihydrolipoyllysine-residue (2-methylpropanoyl)transferase] S-(2-methylbutanoyl)dihydrolipoyllysine (R03174, EC 2.3.1.168). Catalysed by 2-oxoisovalerate dehydrogenase E2 component (dihydrolipoyl transacylase): JNE38_12270, JNE38_14455.
Links Enzyme N6-(dihydrolipoyl)lysine + 3-Methylbutanoyl-CoA and [Dihydrolipoyllysine-residue (2-methylpropanoyl)transferase] S-(3-methylbutanoyl)dihydrolipoyllysine. 3-Methylbutanoyl-CoA + Enzyme N6-(dihydrolipoyl)lysine <=> CoA + [Dihydrolipoyllysine-residue (2-methylpropanoyl)transferase] S-(3-methylbutanoyl)dihydrolipoyllysine (R04097, EC 2.3.1.168). Catalysed by 2-oxoisovalerate dehydrogenase E2 component (dihydrolipoyl transacylase): JNE38_12270, JNE38_14455.
Links Thiamin diphosphate + 3-Methyl-2-oxobutanoic acid and 2-Methyl-1-hydroxypropyl-ThPP. 3-Methyl-2-oxobutanoic acid + Thiamin diphosphate <=> 2-Methyl-1-hydroxypropyl-ThPP + CO2 (R07599, EC 1.2.4.4). Catalysed by 2-oxoisovalerate dehydrogenase E1 component subunit alpha: JNE38_12260, pdhA (JNE38_14445); 2-oxoisovalerate dehydrogenase E1 component subunit beta: JNE38_12265, JNE38_14450.
Links 2-Methyl-1-hydroxypropyl-ThPP + Enzyme N6-(lipoyl)lysine and Thiamin diphosphate + [Dihydrolipoyllysine-residue (2-methylpropanoyl)transferase] S-(2-methylpropanoyl)dihydrolipoyllysine. 2-Methyl-1-hydroxypropyl-ThPP + Enzyme N6-(lipoyl)lysine <=> [Dihydrolipoyllysine-residue (2-methylpropanoyl)transferase] S-(2-methylpropanoyl)dihydrolipoyllysine + Thiamin diphosphate (R07600, EC 1.2.4.4). Catalysed by 2-oxoisovalerate dehydrogenase E1 component subunit alpha: JNE38_12260, pdhA; 2-oxoisovalerate dehydrogenase E1 component subunit beta: JNE38_12265, JNE38_14450.
Links Thiamin diphosphate + 4-Methyl-2-oxopentanoate and 3-Methyl-1-hydroxybutyl-ThPP. 4-Methyl-2-oxopentanoate + Thiamin diphosphate <=> 3-Methyl-1-hydroxybutyl-ThPP + CO2 (R07601, EC 1.2.4.4). Catalysed by 2-oxoisovalerate dehydrogenase E1 component subunit alpha: JNE38_12260, pdhA; 2-oxoisovalerate dehydrogenase E1 component subunit beta: JNE38_12265, JNE38_14450.
Links 3-Methyl-1-hydroxybutyl-ThPP + Enzyme N6-(lipoyl)lysine and Thiamin diphosphate + [Dihydrolipoyllysine-residue (2-methylpropanoyl)transferase] S-(3-methylbutanoyl)dihydrolipoyllysine. 3-Methyl-1-hydroxybutyl-ThPP + Enzyme N6-(lipoyl)lysine <=> [Dihydrolipoyllysine-residue (2-methylpropanoyl)transferase] S-(3-methylbutanoyl)dihydrolipoyllysine + Thiamin diphosphate (R07602, EC 1.2.4.4). Catalysed by 2-oxoisovalerate dehydrogenase E1 component subunit alpha: JNE38_12260, pdhA; 2-oxoisovalerate dehydrogenase E1 component subunit beta: JNE38_12265, JNE38_14450.
Links Thiamin diphosphate + (S)-3-Methyl-2-oxopentanoic acid and 2-Methyl-1-hydroxybutyl-ThPP. (S)-3-Methyl-2-oxopentanoic acid + Thiamin diphosphate <=> 2-Methyl-1-hydroxybutyl-ThPP + CO2 (R07603, EC 1.2.4.4). Catalysed by 2-oxoisovalerate dehydrogenase E1 component subunit alpha: JNE38_12260, pdhA; 2-oxoisovalerate dehydrogenase E1 component subunit beta: JNE38_12265, JNE38_14450.
Links 2-Methyl-1-hydroxybutyl-ThPP + Enzyme N6-(lipoyl)lysine and Thiamin diphosphate + [Dihydrolipoyllysine-residue (2-methylpropanoyl)transferase] S-(2-methylbutanoyl)dihydrolipoyllysine. 2-Methyl-1-hydroxybutyl-ThPP + Enzyme N6-(lipoyl)lysine <=> [Dihydrolipoyllysine-residue (2-methylpropanoyl)transferase] S-(2-methylbutanoyl)dihydrolipoyllysine + Thiamin diphosphate (R07604, EC 1.2.4.4). Catalysed by 2-oxoisovalerate dehydrogenase E1 component subunit alpha: JNE38_12260, pdhA; 2-oxoisovalerate dehydrogenase E1 component subunit beta: JNE38_12265, JNE38_14450.
(R)-Lipoate => Lipoyl-AMP. ATP + (R)-Lipoate <=> Diphosphate + Lipoyl-AMP (R07770, EC 6.3.1.20). Catalysed by lipoate---protein ligase: JNE38_25130.
Octanoic acid => [Lipoyl-carrier protein E2]-N6-octanoyl-L-lysine. ATP + Octanoic acid + Lipoyl-carrier protein E2 <=> [Lipoyl-carrier protein E2]-N6-octanoyl-L-lysine + AMP + Diphosphate (R12429, EC 6.3.1.20). Catalysed by lipoate---protein ligase: JNE38_25130.
(R)-Lipoate => Lipoylprotein. ATP + (R)-Lipoate + Glycine cleavage system H <=> Lipoylprotein + AMP + Diphosphate (R12433, EC 6.3.1.20). Catalysed by lipoate---protein ligase: JNE38_25130.
Dihydrolipoate => Dihydrolipoyl-AMP. ATP + Dihydrolipoate <=> Dihydrolipoyl-AMP + Diphosphate (R12434). Catalysed by lipoate---protein ligase: JNE38_25130.
(R)-Lipoate => Enzyme N6-(lipoyl)lysine. ATP + (R)-Lipoate + Lipoyl-carrier protein E2 <=> Enzyme N6-(lipoyl)lysine + AMP + Diphosphate (R12449, EC 6.3.1.20). Catalysed by lipoate---protein ligase: JNE38_25130.

Modules complete in this genome
Glycine cleavage system (M00621)
Pyruvate oxidation, pyruvate => acetyl-CoA (M00307)
Lipoic acid biosynthesis, animals and bacteria, octanoyl-ACP => dihydrolipoyl-H => dihydrolipoyl-E2 (M00883)
